# Coenzyme metabolism > tetrapyrrol biosynthesis > 5-aminolevulinic acid formation > glutamyl-tRNA reductase regulation

Organism: Olea europaea
Source: MapMan bin assignment (PLAZA 5.0)

Coenzyme metabolism > tetrapyrrol biosynthesis > 5-aminolevulinic acid formation > glutamyl-tRNA reductase regulation > regulatory factor (FLU) (1):
Oeu064511.1

Coenzyme metabolism > tetrapyrrol biosynthesis > 5-aminolevulinic acid formation > glutamyl-tRNA reductase regulation > regulatory factor (GluTRBP) (1):
Oeu023761.1

Identifier: 7.12.1.3
Parent bin: Coenzyme metabolism > tetrapyrrol biosynthesis > 5-aminolevulinic acid formation
Child terms with annotated genes: Coenzyme metabolism > tetrapyrrol biosynthesis > 5-aminolevulinic acid formation > glutamyl-tRNA reductase regulation > regulatory factor (FLU) (1); Coenzyme metabolism > tetrapyrrol biosynthesis > 5-aminolevulinic acid formation > glutamyl-tRNA reductase regulation > regulatory factor (GluTRBP) (1)
